Organism: Geobacillus stearothermophilus. Proteins placed by automatic annotation (unreviewed entries).

Sub-pathway: NH(3) and pyruvate from L-alanine
Step 1 of 1: alanine dehydrogenase (EC 1.4.1.1). Genes: alaD (A8QVZ6)
  L-alanine + NAD(+) + H2O = pyruvate + NH4(+) + NADH + H(+) [RHEA:18405]

Pathway: L-alanine degradation via dehydrogenase pathway (amino-acid degradation) in Geobacillus stearothermophilus.
